Peroxisome - Ahrensia marina
KEGG pathway amax04146
Organism: Ahrensia marina (Prokaryotes > Bacteria > Alphaproteobacteria > Ahrensia)
The steps and any description are KEGG's general ones. This genome's genes are matched to them by orthology.
Class: Cellular Processes > Transport and catabolism

Peroxisomes are essential organelles that play a key role in redox signalling and lipid homeostasis. They contribute to many crucial metabolic processes such as fatty acid oxidation, biosynthesis of ether lipids and free radical detoxification. The biogenesis of peroxisomes starts with the early peroxins PEX3, PEX16 and PEX19 and proceeds via several steps. The import of membrane proteins into peroxisomes needs PEX19 for recognition, targeting and insertion via docking at PEX3. Matrix proteins in the cytosol are recognized by peroxisomal targeting signals (PTS) and transported to the docking complex at the peroxisomal membrane. Peroxisomes' deficiencies lead to severe and often fatal inherited peroxisomal disorders (PD). PDs are usually classified in two groups. The first group is disorders of peroxisome biogenesis which include Zellweger syndrome, and the second group is single peroxisomal enzyme deficiencies.

## Genes
- nudC (ABWH92_02735): (GenBank) NAD(+) diphosphatase [K03426; EC 3.6.1.22]
- ABWH92_11605: NADP-dependent isocitrate dehydrogenase [K00031; EC 1.1.1.42]
- ABWH92_16965: superoxide dismutase [K04564; EC 1.15.1.1]
- bhcA (ABWH92_01430): (GenBank) L-aspartate--glyoxylate aminotransferase BhcA [K28179; EC 2.6.1.35]
